# Protein homeostasis > ubiquitin-proteasome system > 26S proteasome > 20S core particle > beta-type components > component beta type-7

Organism: Micromonas commoda
Source: MapMan bin assignment (PLAZA 5.0)

Genes assigned to this bin (1):
- MCO09G253

Identifier: 19.2.5.1.2.7
Parent bin: Protein homeostasis > ubiquitin-proteasome system > 26S proteasome > 20S core particle > beta-type components
